Pathway: Steroid degradation - Flavobacterium dauae
KEGG pathway fda00984
Organism: Flavobacterium dauae (Prokaryotes > Bacteria > Bacteroidota > Flavobacterium)
Genes are placed on KEGG's reference pathway by orthology. The organism may not use every step.
Class: Metabolism > Xenobiotics biodegradation and metabolism

## Reactions
3-[(3aS,4S,5R,7aS)-5-Hydroxy-7a-methyl-1-oxooctahydro-1H-inden-4-yl]-3-oxopropanoyl-CoA => Acetyl-CoA + (3aS,4S,5R,7aS)-5-Hydroxy-7a-methyl-1-oxooctahydro-1H-indene-4-carboxyl-CoA. 3-[(3aS,4S,5R,7aS)-5-Hydroxy-7a-methyl-1-oxooctahydro-1H-inden-4-yl]-3-oxopropanoyl-CoA + CoA <=> (3aS,4S,5R,7aS)-5-Hydroxy-7a-methyl-1-oxooctahydro-1H-indene-4-carboxyl-CoA + Acetyl-CoA (R13479, EC 2.3.1.16). Catalysed by acetyl-CoA acyltransferase: NU10_07790.
9-Carboxy-6-methyl-3,7-dioxononanoyl-CoA => Acetyl-CoA + 7-Carboxy-4-methyl-5-oxoheptanoyl-CoA. 9-Carboxy-6-methyl-3,7-dioxononanoyl-CoA + CoA <=> 7-Carboxy-4-methyl-5-oxoheptanoyl-CoA + Acetyl-CoA (R13483, EC 2.3.1.16). Catalysed by acetyl-CoA acyltransferase: NU10_07790.
3,24-Dioxocholest-4-en-26-oyl-CoA => Propanoyl-CoA + 3-Oxochol-4-en-24-oyl-CoA. 3,24-Dioxocholest-4-en-26-oyl-CoA + CoA <=> 3-Oxochol-4-en-24-oyl-CoA + Propanoyl-CoA (R13467, EC 2.3.1.16). Catalysed by acetyl-CoA acyltransferase: NU10_07790.
3,22-Dioxochol-4-en-24-oyl-CoA => Acetyl-CoA + 3-Oxopregnene-20-carboxyl-CoA. 3,22-Dioxochol-4-en-24-oyl-CoA + CoA <=> 3-Oxopregnene-20-carboxyl-CoA + Acetyl-CoA (R13471, EC 2.3.1.16). Catalysed by acetyl-CoA acyltransferase: NU10_07790.
